Organism: Roseovarius atlanticus. Proteins placed by automatic annotation (unreviewed entries).

Sub-pathway: xanthine from guanine
Step 1 of 1: guanine deaminase (EC 3.5.4.3). Genes: XM53_11925 (A0A0T5NTU0)
  guanine + H2O + H(+) = xanthine + NH4(+) [RHEA:14665]

Pathway: guanine degradation (purine metabolism) in Roseovarius atlanticus.
